Organism: Bisgaardia hudsonensis M327992, genome GCF_013377195.1 (Gammaproteobacteria); 6 of 16 orthologous groups of one pathway present.

- RpoA, DNA-directed RNA polymerase, alpha subunit/40 kD subunit (COG0202): A6A11_RS00615 (WP_132023817.1, 327 aa)
- RpoB, DNA-directed RNA polymerase, beta subunit/140 kD subunit (COG0085): A6A11_RS01175 (WP_132024012.1, 1342 aa)
- RpoC, DNA-directed RNA polymerase, beta' subunit/160 kD subunit (COG0086): A6A11_RS01180 (WP_132024014.1, 1419 aa)
- RpoD, DNA-directed RNA polymerase, sigma subunit (sigma70/sigma32) (COG0568): A6A11_RS01535 (WP_132021301.1, 613 aa), A6A11_RS09195 (WP_132025000.1, 283 aa)
- RpoE, DNA-directed RNA polymerase specialized sigma subunit, sigma24 family (COG1595): A6A11_RS00690 (WP_132023845.1, 191 aa), A6A11_RS05510 (WP_132022807.1, 193 aa)
- RpoZ, DNA-directed RNA polymerase, subunit K/omega (COG1758): A6A11_RS08150 (WP_132025067.1, 89 aa)
Not found in this genome: RpoE (COG3343), RpoEps (COG5503), RpoF (COG1460), RpoN (COG1508), FliA (COG1191), RPB5 (COG2012), RPB7 (COG1095), RPB9 (COG1594), RPB11 (COG1761), RPC10 (COG1996)

Pathway or system: RNA polymerase.
